Organism: Rhodopseudomonas pseudopalustris. Proteins placed by automatic annotation (unreviewed entries).

Member: enoyl-[acyl-carrier-protein] reductase (NADH) (EC 1.3.1.9). Genes: SAMN05444123_101584 (A0A1H8MLJ4), SAMN05444123_102131 (A0A1H8NJK5), SAMN05444123_102327 (A0A1H8NYG0)
  a 2,3-saturated acyl-[ACP] + NAD(+) = a (2E)-enoyl-[ACP] + NADH + H(+) [RHEA:10240]
Member: beta-ketoacyl-[acyl-carrier-protein] synthase III (EC 2.3.1.180). Genes: fabH (SAMN05444123_105138, A0A1H8SZ80)
  malonyl-[ACP] + acetyl-CoA + H(+) = 3-oxobutanoyl-[ACP] + CO2 + CoA [RHEA:12080]
Member: 3-hydroxyacyl-[acyl-carrier-protein] dehydratase (EC 4.2.1.59); trans-2-decenoyl-[acyl-carrier-protein] isomerase (EC 5.3.3.14). Genes: fabA (SAMN05444123_101582, A0A1H8MLE9)
  a (3R)-hydroxyacyl-[ACP] = a (2E)-enoyl-[ACP] + H2O [RHEA:13097]
  (3R)-hydroxydecanoyl-[ACP] = (2E)-decenoyl-[ACP] + H2O [RHEA:41860]
  (2E)-decenoyl-[ACP] = (3Z)-decenoyl-[ACP] [RHEA:23568]
Member: 3-oxoacyl-[acyl-carrier-protein] reductase (EC 1.1.1.100). Genes: SAMN05444123_11254 (A0A1H8WFL3)
  a (3R)-hydroxyacyl-[ACP] + NADP(+) = a 3-oxoacyl-[ACP] + NADPH + H(+) [RHEA:17397]
Member: beta-ketoacyl-[acyl-carrier-protein] synthase I (EC 2.3.1.41); beta-ketoacyl-[acyl-carrier-protein] synthase II (EC 2.3.1.179). Genes: SAMN05444123_11256 (A0A1H8WFR1)
  a fatty acyl-[ACP] + malonyl-[ACP] + H(+) = a 3-oxoacyl-[ACP] + holo-[ACP] + CO2 [RHEA:22836]
  (9Z)-hexadecenoyl-[ACP] + malonyl-[ACP] + H(+) = 3-oxo-(11Z)-octadecenoyl-[ACP] + holo-[ACP] + CO2 [RHEA:55040]
Other members. Genes: SAMN05444123_11061 (A0A1H8VZ98), acpP (SAMN05444123_11255, A0A1H8WG17)

Pathway: fatty acid biosynthesis (lipid metabolism) in Rhodopseudomonas pseudopalustris.
